Pathway: Thiamine metabolism - Salimicrobium sp. PL1-032A
KEGG pathway sapl00730
Organism: Salimicrobium sp. PL1-032A (Prokaryotes > Bacteria > Bacilli > Salimicrobium)
The steps and any description are KEGG's general ones. This genome's genes are matched to them by orthology.
Only part of this genome's gene assignments is listed here.
Class: Metabolism > Metabolism of cofactors and vitamins

[Reactions]
  Adenylyl-[sulfur-carrier protein] => Thiocarboxy-[sulfur-carrier protein]. [Enzyme]-S-sulfanylcysteine + Adenylyl-[sulfur-carrier protein] + Reduced acceptor <=> AMP + Thiocarboxy-[sulfur-carrier protein] + [Enzyme]-cysteine + Acceptor (R07461, EC 2.8.1.4). Catalysed by tRNA uracil 4-sulfurtransferase: thiI (U0355_05340).
  Thiamin monophosphate => Thiamin diphosphate. ATP + Thiamin monophosphate <=> ADP + Thiamin diphosphate (R00617, EC 2.7.4.16). Catalysed by thiamine-monophosphate kinase: thiL (U0355_13175).
  Glycine => Iminoglycine. Glycine + Oxygen <=> Iminoglycine + Hydrogen peroxide (R07463, EC 1.4.3.19). Catalysed by glycine oxidase: thiO (U0355_05295).
  Thiamin monophosphate => Thiamine. Thiamin monophosphate + H2O <=> Thiamine + Orthophosphate (R02135, EC 3.1.3.100). Catalysed by ribosome biogenesis GTPase / thiamine phosphate phosphatase: rsgA (U0355_07885), rsgA (U0355_10200).
  5-(2-Hydroxyethyl)-4-methylthiazole => 4-Methyl-5-(2-phosphooxyethyl)thiazole. ATP + 5-(2-Hydroxyethyl)-4-methylthiazole <=> ADP + 4-Methyl-5-(2-phosphooxyethyl)thiazole (R04448, EC 2.7.1.50). Catalysed by hydroxyethylthiazole kinase: thiM (U0355_09425).
  Thiamin diphosphate => Thiamin monophosphate. Thiamin diphosphate + H2O <=> Thiamin monophosphate + Orthophosphate (R00615, EC 3.6.1.-). Catalysed by ribosome biogenesis GTPase / thiamine phosphate phosphatase: rsgA.
  D-Glyceraldehyde 3-phosphate + Pyruvate => 1-Deoxy-D-xylulose 5-phosphate. Pyruvate + D-Glyceraldehyde 3-phosphate <=> 1-Deoxy-D-xylulose 5-phosphate + CO2 (R05636, EC 2.2.1.7). Catalysed by 1-deoxy-D-xylulose-5-phosphate synthase: dxs (U0355_06595).
